A KEGG organism pathway
Organism: Acholeplasma oculi (Prokaryotes > Bacteria > Mycoplasmatota > Acholeplasma)
Projected from a reference pathway through KEGG orthologs, so not all of it need apply to this organism.

## Reactions
* Acetyl-CoA <=> Acetoacetyl-CoA. 2 Acetyl-CoA <=> CoA + Acetoacetyl-CoA (R00238, EC 2.3.1.9). Catalysed by acetyl-CoA C-acetyltransferase: fadI (Aocu_06470).
* Acetoacetyl-CoA + Acetyl-CoA => (S)-3-Hydroxy-3-methylglutaryl-CoA. (S)-3-Hydroxy-3-methylglutaryl-CoA + CoA <=> Acetyl-CoA + H2O + Acetoacetyl-CoA (R01978, EC 2.3.3.10). Catalysed by hydroxymethylglutaryl-CoA synthase: hmgS (Aocu_12420).
* Pyruvate => Acetyl-CoA. Acetyl-CoA + Formate <=> CoA + Pyruvate (R00212, EC 2.3.1.54). Catalysed by formate C-acetyltransferase: pdlB (Aocu_14200).
* Butanal => Butanoyl-CoA. Butanal + CoA + NAD+ <=> Butanoyl-CoA + NADH + H+ (R01172, EC 1.2.1.10). Catalysed by acetaldehyde dehydrogenase / alcohol dehydrogenase: adhE2 (Aocu_12200).

## Compounds on the reference map, across all species
Pyruvate; Acetyl-CoA; L-Glutamate; 2-Oxoglutarate; Succinate; Succinyl-CoA; Fumarate; Methanol; Butanoyl-CoA; Acetoacetate; Acetone; Succinate semialdehyde; Butanoic acid; Acetoacetyl-CoA; 4-Aminobutanoate; (S)-3-Hydroxy-3-methylglutaryl-CoA; (R)-Malate; Diacetyl; (R)-Acetoin; Crotonoyl-CoA; 4-Hydroxybutanoic acid; (R)-3-Hydroxybutanoate; (S)-3-Hydroxybutanoyl-CoA; Maleic acid; Butanal; (S)-Acetoin; Propan-2-ol; Vinylacetyl-CoA; Glutaconyl-1-CoA; Butanoylphosphate; 2-Hydroxyglutarate; (R,R)-Butane-2,3-diol; (S,S)-Butane-2,3-diol; 2-Hydroxyglutaryl-CoA; (R)-3-Hydroxybutanoyl-CoA; (R)-3-((R)-3-Hydroxybutanoyloxy)butanoate; (S)-2-Acetolactate; 1-Butanol; Poly-beta-hydroxybutyrate; 3-Butynoate; 3-Butyn-1-al; 3-Butyn-1-ol; 4-Hydroxybutyryl-CoA; Methyl acetate; meso-2,3-Butanediol; Propane; Butane

Name of this pathway: Butanoate metabolism - Acholeplasma oculi
KEGG pathway aoc00650
Class: Metabolism > Carbohydrate metabolism

## Related pathways
* Glycolysis / Gluconeogenesis; Citrate cycle (TCA cycle); Alanine, aspartate and glutamate metabolism; Arginine and proline metabolism; Pyruvate metabolism
